Phosphatidylcholine biosynthesis in Aythya fuligula

Class: Phospholipid metabolism. Proteins placed by automatic annotation (unreviewed entries).

Sub-pathway: phosphatidylcholine from phosphocholine
Step 1 of 2: choline-phosphate cytidylyltransferase (EC 2.7.7.15). Genes: PCYT1A (A0A6J3DES8), PCYT1B (A0A6J3DJW7)
  phosphocholine + CTP + H(+) = CDP-choline + diphosphate [RHEA:18997]

Not placed at a step:
Member: phosphatidylethanolamine N-methyltransferase (EC 2.1.1.17); phosphatidyl-N-methylethanolamine N-methyltransferase (EC 2.1.1.71). Genes: PEMT (A0A6J3DQN1)
  a 1,2-diacyl-sn-glycero-3-phosphoethanolamine + S-adenosyl-L-methionine = a 1,2-diacyl-sn-glycero-3-phospho-N-methylethanolamine + S-adenosyl-L-homocysteine + H(+) [RHEA:11164]
  a 1,2-diacyl-sn-glycero-3-phospho-N,N-dimethylethanolamine + S-adenosyl-L-methionine = a 1,2-diacyl-sn-glycero-3-phosphocholine + S-adenosyl-L-homocysteine + H(+) [RHEA:32739]
  a 1,2-diacyl-sn-glycero-3-phospho-N-methylethanolamine + S-adenosyl-L-methionine = a 1,2-diacyl-sn-glycero-3-phospho-N,N-dimethylethanolamine + S-adenosyl-L-homocysteine + H(+) [RHEA:32735]
  1,2-di-(9Z-octadecenoyl)-sn-glycero-3-phospho-N-methylethanolamine + S-adenosyl-L-methionine = 1,2-di-(9Z-octadecenoyl)-sn-glycero-3-phospho-N,N-dimethylethanolamine + S-adenosyl-L-homocysteine + H(+) [RHEA:46112]
  1,2-di-(9Z,12Z-octadecadienoyl)-sn-glycero-3-phospho-N,N-dimethylethanolamine + S-adenosyl-L-methionine = 1,2-di-(9Z,12Z-octadecadienoyl)-sn-glycero-3-phosphocholine + S-adenosyl-L-homocysteine + H(+) [RHEA:70747]
  1-hexadecanoyl-2-(4Z,7Z,10Z,13Z,16Z,19Z-docosahexaenoyl)-sn-glycero-3-phosphoethanolamine + S-adenosyl-L-methionine = 1-hexadecanoyl-2-(4Z,7Z,10Z,13Z,16Z,19Z-docosahexaenoyl)-sn-glycero-3-phospho-N-methylethanolamine + S-adenosyl-L-homocysteine + H(+) [RHEA:70763]
  1,2-di-(9Z,12Z,15Z-octadecatrienoyl)-sn-glycero-3-phospho-N,N-dimethylethanolamine + S-adenosyl-L-methionine = 1,2-di-(9Z,12Z,15Z-octadecatrienoyl)-sn-glycero-3-phosphocholine + S-adenosyl-L-homocysteine + H(+) [RHEA:70759]
  1,2-di-(9Z,12Z-octadecadienoyl)-sn-glycero-3-phosphoethanolamine + S-adenosyl-L-methionine = 1,2-di-(9Z,12Z-octadecadienoyl)-sn-glycero-3-phospho-N-methylethanolamine + S-adenosyl-L-homocysteine + H(+) [RHEA:70739]
  1,2-di-(9Z,12Z,15Z-octadecatrienoyl)-sn-glycero-3-phospho-N-methylethanolamine + S-adenosyl-L-methionine = 1,2-di-(9Z,12Z,15Z-octadecatrienoyl)-sn-glycero-3-phospho-N,N-dimethylethanolamine + S-adenosyl-L-homocysteine + H(+) [RHEA:70755]
  1,2-di-(9Z-octadecenoyl)-sn-glycero-3-phospho-N,N-dimethylethanolamine + S-adenosyl-L-methionine = 1,2-di-(9Z-octadecenoyl)-sn-glycero-3-phosphocholine + S-adenosyl-L-homocysteine + H(+) [RHEA:70623]
  1,2-di-(9Z,12Z,15Z-octadecatrienoyl)-sn-glycero-3-phosphoethanolamine + S-adenosyl-L-methionine = 1,2-di-(9Z,12Z,15Z-octadecatrienoyl)-sn-glycero-3-phospho-N-methylethanolamine + S-adenosyl-L-homocysteine + H(+) [RHEA:70751]
  1-hexadecanoyl-2-(4Z,7Z,10Z,13Z,16Z,19Z-docosahexaenoyl)-sn-glycero-3-phospho-N,N-dimethylethanolamine + S-adenosyl-L-methionine = 1-hexadecanoyl-2-(4Z,7Z,10Z,13Z,16Z,19Z-docosahexaenoyl)-sn-glycero-3-phosphocholine + S-adenosyl-L-homocysteine + H(+) [RHEA:70771]
  1,2-di-(9Z,12Z-octadecadienoyl)-sn-glycero-3-phospho-N-methylethanolamine + S-adenosyl-L-methionine = 1,2-di-(9Z,12Z-octadecadienoyl)-sn-glycero-3-phospho-N,N-dimethylethanolamine + S-adenosyl-L-homocysteine + H(+) [RHEA:70743]
  1,2-di-(9Z-octadecenoyl)-sn-glycero-3-phosphoethanolamine + S-adenosyl-L-methionine = 1,2-di-(9Z-octadecenoyl)-sn-glycero-3-phospho-N-methylethanolamine + S-adenosyl-L-homocysteine + H(+) [RHEA:70619]
  1-hexadecanoyl-2-(4Z,7Z,10Z,13Z,16Z,19Z-docosahexaenoyl)-sn-glycero-3-phospho-N-methylethanolamine + S-adenosyl-L-methionine = 1-hexadecanoyl-2-(4Z,7Z,10Z,13Z,16Z,19Z-docosahexaenoyl)-sn-glycero-3-phospho-N,N-dimethylethanolamine + S-adenosyl-L-homocysteine + H(+) [RHEA:70767]
Member: phosphatidylethanolamine N-methyltransferase (EC 2.1.1.17); phosphatidyl-N-methylethanolamine N-methyltransferase (EC 2.1.1.71). Genes: PEMT (A0A6J3DWT1)
  a 1,2-diacyl-sn-glycero-3-phosphoethanolamine + S-adenosyl-L-methionine = a 1,2-diacyl-sn-glycero-3-phospho-N-methylethanolamine + S-adenosyl-L-homocysteine + H(+) [RHEA:11164]
  a 1,2-diacyl-sn-glycero-3-phospho-N,N-dimethylethanolamine + S-adenosyl-L-methionine = a 1,2-diacyl-sn-glycero-3-phosphocholine + S-adenosyl-L-homocysteine + H(+) [RHEA:32739]
  a 1,2-diacyl-sn-glycero-3-phospho-N-methylethanolamine + S-adenosyl-L-methionine = a 1,2-diacyl-sn-glycero-3-phospho-N,N-dimethylethanolamine + S-adenosyl-L-homocysteine + H(+) [RHEA:32735]
  1,2-di-(9Z-octadecenoyl)-sn-glycero-3-phospho-N-methylethanolamine + S-adenosyl-L-methionine = 1,2-di-(9Z-octadecenoyl)-sn-glycero-3-phospho-N,N-dimethylethanolamine + S-adenosyl-L-homocysteine + H(+) [RHEA:46112]
  1-hexadecanoyl-2-(4Z,7Z,10Z,13Z,16Z,19Z-docosahexaenoyl)-sn-glycero-3-phospho-N,N-dimethylethanolamine + S-adenosyl-L-methionine = 1-hexadecanoyl-2-(4Z,7Z,10Z,13Z,16Z,19Z-docosahexaenoyl)-sn-glycero-3-phosphocholine + S-adenosyl-L-homocysteine + H(+) [RHEA:70771]
  1,2-di-(9Z,12Z-octadecadienoyl)-sn-glycero-3-phospho-N-methylethanolamine + S-adenosyl-L-methionine = 1,2-di-(9Z,12Z-octadecadienoyl)-sn-glycero-3-phospho-N,N-dimethylethanolamine + S-adenosyl-L-homocysteine + H(+) [RHEA:70743]
  1-hexadecanoyl-2-(4Z,7Z,10Z,13Z,16Z,19Z-docosahexaenoyl)-sn-glycero-3-phosphoethanolamine + S-adenosyl-L-methionine = 1-hexadecanoyl-2-(4Z,7Z,10Z,13Z,16Z,19Z-docosahexaenoyl)-sn-glycero-3-phospho-N-methylethanolamine + S-adenosyl-L-homocysteine + H(+) [RHEA:70763]
  1,2-di-(9Z,12Z,15Z-octadecatrienoyl)-sn-glycero-3-phospho-N,N-dimethylethanolamine + S-adenosyl-L-methionine = 1,2-di-(9Z,12Z,15Z-octadecatrienoyl)-sn-glycero-3-phosphocholine + S-adenosyl-L-homocysteine + H(+) [RHEA:70759]
  1,2-di-(9Z-octadecenoyl)-sn-glycero-3-phosphoethanolamine + S-adenosyl-L-methionine = 1,2-di-(9Z-octadecenoyl)-sn-glycero-3-phospho-N-methylethanolamine + S-adenosyl-L-homocysteine + H(+) [RHEA:70619]
  1,2-di-(9Z,12Z-octadecadienoyl)-sn-glycero-3-phosphoethanolamine + S-adenosyl-L-methionine = 1,2-di-(9Z,12Z-octadecadienoyl)-sn-glycero-3-phospho-N-methylethanolamine + S-adenosyl-L-homocysteine + H(+) [RHEA:70739]
  1,2-di-(9Z-octadecenoyl)-sn-glycero-3-phospho-N,N-dimethylethanolamine + S-adenosyl-L-methionine = 1,2-di-(9Z-octadecenoyl)-sn-glycero-3-phosphocholine + S-adenosyl-L-homocysteine + H(+) [RHEA:70623]
  1,2-di-(9Z,12Z,15Z-octadecatrienoyl)-sn-glycero-3-phospho-N-methylethanolamine + S-adenosyl-L-methionine = 1,2-di-(9Z,12Z,15Z-octadecatrienoyl)-sn-glycero-3-phospho-N,N-dimethylethanolamine + S-adenosyl-L-homocysteine + H(+) [RHEA:70755]
  1-hexadecanoyl-2-(4Z,7Z,10Z,13Z,16Z,19Z-docosahexaenoyl)-sn-glycero-3-phospho-N-methylethanolamine + S-adenosyl-L-methionine = 1-hexadecanoyl-2-(4Z,7Z,10Z,13Z,16Z,19Z-docosahexaenoyl)-sn-glycero-3-phospho-N,N-dimethylethanolamine + S-adenosyl-L-homocysteine + H(+) [RHEA:70767]
  1,2-di-(9Z,12Z-octadecadienoyl)-sn-glycero-3-phospho-N,N-dimethylethanolamine + S-adenosyl-L-methionine = 1,2-di-(9Z,12Z-octadecadienoyl)-sn-glycero-3-phosphocholine + S-adenosyl-L-homocysteine + H(+) [RHEA:70747]
  1,2-di-(9Z,12Z,15Z-octadecatrienoyl)-sn-glycero-3-phosphoethanolamine + S-adenosyl-L-methionine = 1,2-di-(9Z,12Z,15Z-octadecatrienoyl)-sn-glycero-3-phospho-N-methylethanolamine + S-adenosyl-L-homocysteine + H(+) [RHEA:70751]
Member: phosphatidylethanolamine N-methyltransferase (EC 2.1.1.17); phosphatidyl-N-methylethanolamine N-methyltransferase (EC 2.1.1.71). Genes: PEMT (A0A6J3DVW9)
  a 1,2-diacyl-sn-glycero-3-phosphoethanolamine + S-adenosyl-L-methionine = a 1,2-diacyl-sn-glycero-3-phospho-N-methylethanolamine + S-adenosyl-L-homocysteine + H(+) [RHEA:11164]
  a 1,2-diacyl-sn-glycero-3-phospho-N,N-dimethylethanolamine + S-adenosyl-L-methionine = a 1,2-diacyl-sn-glycero-3-phosphocholine + S-adenosyl-L-homocysteine + H(+) [RHEA:32739]
  a 1,2-diacyl-sn-glycero-3-phospho-N-methylethanolamine + S-adenosyl-L-methionine = a 1,2-diacyl-sn-glycero-3-phospho-N,N-dimethylethanolamine + S-adenosyl-L-homocysteine + H(+) [RHEA:32735]
  1,2-di-(9Z,12Z-octadecadienoyl)-sn-glycero-3-phospho-N-methylethanolamine + S-adenosyl-L-methionine = 1,2-di-(9Z,12Z-octadecadienoyl)-sn-glycero-3-phospho-N,N-dimethylethanolamine + S-adenosyl-L-homocysteine + H(+) [RHEA:70743]
  1,2-di-(9Z-octadecenoyl)-sn-glycero-3-phospho-N-methylethanolamine + S-adenosyl-L-methionine = 1,2-di-(9Z-octadecenoyl)-sn-glycero-3-phospho-N,N-dimethylethanolamine + S-adenosyl-L-homocysteine + H(+) [RHEA:46112]
  1,2-di-(9Z-octadecenoyl)-sn-glycero-3-phosphoethanolamine + S-adenosyl-L-methionine = 1,2-di-(9Z-octadecenoyl)-sn-glycero-3-phospho-N-methylethanolamine + S-adenosyl-L-homocysteine + H(+) [RHEA:70619]
  1,2-di-(9Z,12Z,15Z-octadecatrienoyl)-sn-glycero-3-phospho-N,N-dimethylethanolamine + S-adenosyl-L-methionine = 1,2-di-(9Z,12Z,15Z-octadecatrienoyl)-sn-glycero-3-phosphocholine + S-adenosyl-L-homocysteine + H(+) [RHEA:70759]
  1-hexadecanoyl-2-(4Z,7Z,10Z,13Z,16Z,19Z-docosahexaenoyl)-sn-glycero-3-phosphoethanolamine + S-adenosyl-L-methionine = 1-hexadecanoyl-2-(4Z,7Z,10Z,13Z,16Z,19Z-docosahexaenoyl)-sn-glycero-3-phospho-N-methylethanolamine + S-adenosyl-L-homocysteine + H(+) [RHEA:70763]
  1-hexadecanoyl-2-(4Z,7Z,10Z,13Z,16Z,19Z-docosahexaenoyl)-sn-glycero-3-phospho-N,N-dimethylethanolamine + S-adenosyl-L-methionine = 1-hexadecanoyl-2-(4Z,7Z,10Z,13Z,16Z,19Z-docosahexaenoyl)-sn-glycero-3-phosphocholine + S-adenosyl-L-homocysteine + H(+) [RHEA:70771]
  1,2-di-(9Z,12Z-octadecadienoyl)-sn-glycero-3-phosphoethanolamine + S-adenosyl-L-methionine = 1,2-di-(9Z,12Z-octadecadienoyl)-sn-glycero-3-phospho-N-methylethanolamine + S-adenosyl-L-homocysteine + H(+) [RHEA:70739]
  1,2-di-(9Z,12Z-octadecadienoyl)-sn-glycero-3-phospho-N,N-dimethylethanolamine + S-adenosyl-L-methionine = 1,2-di-(9Z,12Z-octadecadienoyl)-sn-glycero-3-phosphocholine + S-adenosyl-L-homocysteine + H(+) [RHEA:70747]
  1-hexadecanoyl-2-(4Z,7Z,10Z,13Z,16Z,19Z-docosahexaenoyl)-sn-glycero-3-phospho-N-methylethanolamine + S-adenosyl-L-methionine = 1-hexadecanoyl-2-(4Z,7Z,10Z,13Z,16Z,19Z-docosahexaenoyl)-sn-glycero-3-phospho-N,N-dimethylethanolamine + S-adenosyl-L-homocysteine + H(+) [RHEA:70767]
  1,2-di-(9Z-octadecenoyl)-sn-glycero-3-phospho-N,N-dimethylethanolamine + S-adenosyl-L-methionine = 1,2-di-(9Z-octadecenoyl)-sn-glycero-3-phosphocholine + S-adenosyl-L-homocysteine + H(+) [RHEA:70623]
  1,2-di-(9Z,12Z,15Z-octadecatrienoyl)-sn-glycero-3-phospho-N-methylethanolamine + S-adenosyl-L-methionine = 1,2-di-(9Z,12Z,15Z-octadecatrienoyl)-sn-glycero-3-phospho-N,N-dimethylethanolamine + S-adenosyl-L-homocysteine + H(+) [RHEA:70755]
  1,2-di-(9Z,12Z,15Z-octadecatrienoyl)-sn-glycero-3-phosphoethanolamine + S-adenosyl-L-methionine = 1,2-di-(9Z,12Z,15Z-octadecatrienoyl)-sn-glycero-3-phospho-N-methylethanolamine + S-adenosyl-L-homocysteine + H(+) [RHEA:70751]
